MapMan bin: Protein homeostasis > ubiquitin-proteasome system > ubiquitin-fold protein deconjugation > SUMO deconjugation > peptidase (DeSI)
Species: Brassica rapa
Database: MapMan bin assignment (PLAZA 5.0)
Identifier: 19.2.3.2.5
Parent bin: Protein homeostasis > ubiquitin-proteasome system > ubiquitin-fold protein deconjugation > SUMO deconjugation

Genes assigned to this bin (2):
- BraA01t04398Z
- BraA05t22837Z
